# Biotin metabolism - Corynebacterium genitalium
KEGG pathway cgp00780
Organism: Corynebacterium genitalium (Prokaryotes > Bacteria > Actinomycetota > Corynebacterium)
Genes are placed on KEGG's reference pathway by orthology. The organism may not use every step.
Class: Metabolism > Metabolism of cofactors and vitamins

## Reactions
- 3-Ketoglutaryl-[acp] methyl ester => 3-Hydroxyglutaryl-[acp] methyl ester. 3-Ketoglutaryl-[acp] methyl ester + NADPH + H+ <=> 3-Hydroxyglutaryl-[acp] methyl ester + NADP+ (R10116, EC 1.1.1.100). Catalysed by 3-oxoacyl-[acyl-carrier protein] reductase: KBP53_08065.
- 3-Ketopimeloyl-[acp] methyl ester => 3-Hydroxypimeloyl-[acp] methyl ester. 3-Ketopimeloyl-[acp] methyl ester + NADPH + H+ <=> 3-Hydroxypimeloyl-[acp] methyl ester + NADP+ (R10120, EC 1.1.1.100). Catalysed by 3-oxoacyl-[acyl-carrier protein] reductase: KBP53_08065.
- Biotin => Biotinyl-5'-AMP. ATP + Biotin <=> Diphosphate + Biotinyl-5'-AMP (R01074, EC 6.3.4.15). Catalysed by BirA family transcriptional regulator, biotin operon repressor / biotin---[acetyl-CoA-carboxylase] ligase: KBP53_02660.
- Biotinyl-5'-AMP => Holo-[carboxylase]. Biotinyl-5'-AMP + Apo-[carboxylase] <=> AMP + Holo-[carboxylase] (R05145, EC 6.3.4.15). Catalysed by BirA family transcriptional regulator, biotin operon repressor / biotin---[acetyl-CoA-carboxylase] ligase: KBP53_02660.
